Glutathione biosynthesis in Paenirhizobium selenitireducens ATCC BAA-1503

Class: Sulfur metabolism. Proteins placed by automatic annotation (unreviewed entries).

Sub-pathway: glutathione from L-cysteine and L-glutamate
Step 2 of 2: glutathione synthase (EC 6.3.2.3). Genes: gshB (RHIZ70_1351, A0A376ADV8)
  gamma-L-glutamyl-L-cysteine + glycine + ATP = glutathione + ADP + phosphate + H(+) [RHEA:13557]
